Guanine degradation in Roseateles chitinivorans

Class: Purine metabolism. Proteins placed by automatic annotation (unreviewed entries).

Sub-pathway: xanthine from guanine
Step 1 of 1: guanine deaminase (EC 3.5.4.3). Genes: guaD (CS062_24765, A0A2G9C277)
  guanine + H2O + H(+) = xanthine + NH4(+) [RHEA:14665]
